# Glycerophospholipid metabolism - Desulfolutivibrio sulfodismutans
KEGG pathway dsd00564
Organism: Desulfolutivibrio sulfodismutans (Prokaryotes > Bacteria > Thermodesulfobacteriota > Desulfolutivibrio)
Genes are placed on KEGG's reference pathway by orthology. The organism may not use every step.
Class: Metabolism > Lipid metabolism

Phosphatidylethanolamine (PE) biosynthesis, PA => PS => PE (module M00093, complete in this genome)
1. Phosphatidate => CDP-diacylglycerol. CTP + Phosphatidate <=> Diphosphate + CDP-diacylglycerol (R01799, EC 2.7.7.41). Catalysed by phosphatidate cytidylyltransferase: GD606_09275.
2. CDP-diacylglycerol => Phosphatidylserine. CDP-diacylglycerol + L-Serine <=> CMP + Phosphatidylserine (R01800, EC 2.7.8.8). Catalysed by CDP-diacylglycerol---serine O-phosphatidyltransferase: pssA (GD606_00035).
3. Phosphatidylserine => Phosphatidylethanolamine. Phosphatidylserine <=> Phosphatidylethanolamine + CO2 (R02055, EC 4.1.1.65). Catalysed by phosphatidylserine decarboxylase: GD606_00030.

Further reactions
- 1,2-Diacyl-sn-glycerol => Phosphatidate. ATP + 1,2-Diacyl-sn-glycerol <=> ADP + Phosphatidate (R02240, EC 2.7.1.107). Catalysed by diacylglycerol kinase (ATP): GD606_16525.
- sn-Glycero-3-phosphocholine => sn-Glycerol 3-phosphate + Choline. sn-Glycero-3-phosphocholine + H2O <=> Choline + sn-Glycerol 3-phosphate (R01030, EC 3.1.4.46). Catalysed by glycerophosphoryl diester phosphodiesterase: GD606_16860.
- sn-Glycerol 3-phosphate <=> Glycerone phosphate. sn-Glycerol 3-phosphate + NAD+ <=> Glycerone phosphate + NADH + H+ (R00842, EC 1.1.1.94). Catalysed by glycerol-3-phosphate dehydrogenase (NAD(P)+): GD606_13855.
- 1-Acyl-sn-glycerol 3-phosphate => Phosphatidate. Phosphatidate + CoA <=> 1-Acyl-sn-glycerol 3-phosphate + Acyl-CoA (R02241, EC 2.3.1.51). Catalysed by 1-acyl-sn-glycerol-3-phosphate acyltransferase: GD606_07995.
- sn-Glycerol 3-phosphate <=> Glycerone phosphate. sn-Glycerol 3-phosphate + NADP+ <=> Glycerone phosphate + NADPH + H+ (R00844, EC 1.1.1.94). Catalysed by glycerol-3-phosphate dehydrogenase (NAD(P)+): GD606_13855.
- sn-Glycerol 3-phosphate <=> Glycerone phosphate. sn-Glycerol 3-phosphate + FAD <=> Glycerone phosphate + FADH2 (R00848, EC 1.1.5.3). Catalysed by glycerol-3-phosphate dehydrogenase: glpA (GD606_03270); glycerol-3-phosphate dehydrogenase subunit B: glpB (GD606_03265).
- sn-Glycerol 3-phosphate => 1-Acyl-sn-glycerol 3-phosphate. Acyl phosphate + sn-Glycerol 3-phosphate <=> 1-Acyl-sn-glycerol 3-phosphate + Orthophosphate (R12241, EC 2.3.1.275). Catalysed by acyl phosphate:glycerol-3-phosphate acyltransferase: plsY (GD606_10820).
- Ethanolamine <=> Acetaldehyde. Ethanolamine <=> Acetaldehyde + Ammonia (R00749, EC 4.3.1.7). Catalysed by ethanolamine ammonia-lyase large subunit: eutB (GD606_19450); ethanolamine ammonia-lyase small subunit: eutC (GD606_19455).
- sn-Glycero-3-phosphoethanolamine => Ethanolamine + sn-Glycerol 3-phosphate. sn-Glycero-3-phosphoethanolamine + H2O <=> Ethanolamine + sn-Glycerol 3-phosphate (R01470, EC 3.1.4.46). Catalysed by glycerophosphoryl diester phosphodiesterase: GD606_16860.
- CDP-diacylglycerol => Phosphatidylglycerophosphate. CDP-diacylglycerol + sn-Glycerol 3-phosphate <=> CMP + Phosphatidylglycerophosphate (R01801, EC 2.7.8.5). Catalysed by CDP-diacylglycerol---glycerol-3-phosphate 3-phosphatidyltransferase: pgsA (GD606_02110).
- CDP-diacylglycerol + Phosphatidylglycerol => Cardiolipin. Phosphatidylglycerol + CDP-diacylglycerol <=> Cardiolipin + CMP (R02030, EC 2.7.8.41). Catalysed by cardiolipin synthase (CMP-forming): GD606_02200.

Other genes on the map
- GD606_19540: phosphatidylglycerophosphatase

Modules complete in this genome
- Phosphatidylethanolamine (PE) biosynthesis, PA => PS => PE (M00093)
